A KEGG organism pathway
Organism: Amycolatopsis thermalba (Prokaryotes > Bacteria > Actinomycetota > Amycolatopsis)
Projected from a reference pathway through KEGG orthologs, so not all of it need apply to this organism.

[Reaction sequence 1 (genes listed for only part of it)]
1. GTP => 2,5-Diamino-6-(5-phospho-D-ribosylamino)pyrimidin-4(3H)-one. GTP + 4 H2O <=> Formate + 2,5-Diamino-6-(5-phospho-D-ribosylamino)pyrimidin-4(3H)-one + 2 Orthophosphate (R00425, EC 3.5.4.25). Catalysed by 3,4-dihydroxy 2-butanone 4-phosphate synthase / GTP cyclohydrolase II: ribA (L1857_22085), L1857_23515.
2. 2,5-Diamino-6-(5-phospho-D-ribosylamino)pyrimidin-4(3H)-one => 5-Amino-6-(5'-phosphoribosylamino)uracil. 2,5-Diamino-6-(5-phospho-D-ribosylamino)pyrimidin-4(3H)-one + H2O <=> 5-Amino-6-(5'-phosphoribosylamino)uracil + Ammonia (R03459, EC 3.5.4.26). Catalysed by diaminohydroxyphosphoribosylaminopyrimidine deaminase / 5-amino-6-(5-phosphoribosylamino)uracil reductase: ribD (L1857_26285).
3. 5-Amino-6-(5'-phosphoribosylamino)uracil => 5-Amino-6-(5'-phospho-D-ribitylamino)uracil. 5-Amino-6-(5'-phospho-D-ribitylamino)uracil + NADP+ <=> 5-Amino-6-(5'-phosphoribosylamino)uracil + NADPH + H+ (R03458, EC 1.1.1.193). Catalysed by diaminohydroxyphosphoribosylaminopyrimidine deaminase / 5-amino-6-(5-phosphoribosylamino)uracil reductase: ribD.
4. 5-Amino-6-(5'-phospho-D-ribitylamino)uracil => 5-Amino-6-(1-D-ribitylamino)uracil. Reaction R07280. No gene is listed for this step.
5. New starting compound: D-Ribulose 5-phosphate => L-3,4-Dihydroxybutan-2-one 4-phosphate. D-Ribulose 5-phosphate <=> L-3,4-Dihydroxybutan-2-one 4-phosphate + Formate (R07281, EC 4.1.99.12). Catalysed by 3,4-dihydroxy 2-butanone 4-phosphate synthase / GTP cyclohydrolase II: ribA, L1857_23515.
6. 5-Amino-6-(1-D-ribitylamino)uracil + L-3,4-Dihydroxybutan-2-one 4-phosphate => 6,7-Dimethyl-8-(D-ribityl)lumazine. 5-Amino-6-(1-D-ribitylamino)uracil + L-3,4-Dihydroxybutan-2-one 4-phosphate <=> 6,7-Dimethyl-8-(D-ribityl)lumazine + 2 H2O + Orthophosphate (R04457, EC 2.5.1.78). Catalysed by 6,7-dimethyl-8-ribityllumazine synthase: ribH (L1857_23510).
7. 6,7-Dimethyl-8-(D-ribityl)lumazine => Riboflavin. 2 6,7-Dimethyl-8-(D-ribityl)lumazine <=> Riboflavin + 5-Amino-6-(1-D-ribitylamino)uracil (R00066, EC 2.5.1.9). Catalysed by riboflavin synthase: L1857_23520.
8. Riboflavin => FMN. ATP + Riboflavin <=> ADP + FMN (R00549, EC 2.7.1.26). Catalysed by riboflavin kinase / FMN adenylyltransferase: L1857_15035.
9. FMN => FAD. ATP + FMN <=> Diphosphate + FAD (R00161, EC 2.7.7.2). Catalysed by riboflavin kinase / FMN adenylyltransferase: L1857_15035.

[Further reactions]
FMN => Reduced FMN. Reduced FMN + NAD+ <=> FMN + NADH + H+ (R05705, EC 1.5.1.36). Catalysed by flavin reductase (NADH): L1857_18540.
Reduced FMN => Dimethylbenzimidazole. Reduced FMN + Oxygen <=> Dimethylbenzimidazole + D-Erythrose 4-phosphate + H2O (R09083, EC 1.13.11.79). Catalysed by 5,6-dimethylbenzimidazole synthase: bluB (L1857_30290).
FMN => Reduced FMN. Reduced FMN + NADP+ <=> FMN + NADPH + H+ (R05706, EC 1.5.1.38). Catalysed by FMN reductase: L1857_24180, L1857_00070.
Riboflavin => Reduced riboflavin. Reduced riboflavin + NAD+ <=> Riboflavin + NADH + H+ (R09750, EC 1.5.1.36). Catalysed by flavin reductase (NADH): L1857_18540.
FAD => FADH2. FADH2 + NAD+ <=> FAD + NADH + H+ (R09748, EC 1.5.1.36). Catalysed by flavin reductase (NADH): L1857_18540.

[Compounds on the reference map, across all species]
FAD; GTP; FMN; D-Ribulose 5-phosphate; Dimethylallyl diphosphate; Riboflavin; Ribitol; Reduced riboflavin; 5-Amino-6-(5'-phosphoribosylamino)uracil; 2,5-Diamino-6-(5-phospho-D-ribosylamino)pyrimidin-4(3H)-one; FADH2; Prenol; Lumichrome; Reduced FMN; Dimethylbenzimidazole; 6,7-Dimethyl-8-(D-ribityl)lumazine; 5-Amino-6-(5'-phospho-D-ribitylamino)uracil; 5-Amino-6-(1-D-ribitylamino)uracil; 7-Hydroxy-6-methyl-8-ribityllumazine; L-3,4-Dihydroxybutan-2-one 4-phosphate; 2-Amino-5-formylamino-6-(5-phospho-D-ribosylamino)pyrimidin-4(3H)-one; 2,5-Diamino-6-(5-phospho-D-ribitylamino)pyrimidin-4(3H)-one; Dimethylallyl phosphate; Prenylated FMNH2

Name of this pathway: Riboflavin metabolism - Amycolatopsis thermalba
KEGG pathway athm00740
Class: Metabolism > Metabolism of cofactors and vitamins

[Related pathways]
Pentose phosphate pathway; Pentose and glucuronate interconversions; Purine metabolism; Porphyrin metabolism; Terpenoid backbone biosynthesis
